A KEGG organism pathway
Organism: Fervidobacterium riparium (Prokaryotes > Bacteria > Thermotogota > Fervidobacterium)
Derived from the reference map by orthology, which does not show that the pathway is active here.

Reactions
* UDP-glucose <=> UDP-glucuronate. UDP-glucose + H2O + 2 NAD+ <=> UDP-glucuronate + 2 NADH + 2 H+ (R00286, EC 1.1.1.22). Catalysed by UDPglucose 6-dehydrogenase: IB67_01640.
* D-Xylulose <=> D-Xylulose 5-phosphate. ATP + D-Xylulose <=> ADP + D-Xylulose 5-phosphate (R01639, EC 2.7.1.17). Catalysed by xylulokinase: IB67_01810.
* D-Xylose <=> D-Xylulose (R01432, EC 5.3.1.5). Catalysed by xylose isomerase: IB67_01805.
* D-Ribulose 5-phosphate <=> D-Xylulose 5-phosphate (R01529, EC 5.1.3.1). Catalysed by ribulose-phosphate 3-epimerase: IB67_08915.

Compounds on the reference map, across all species
Pyruvate; 2-Oxoglutarate; UDP-glucose; D-Glucose 1-phosphate; Glycerone phosphate; Glycerol; UDP-glucuronate; D-Xylose; D-Glucuronate; D-Ribulose 5-phosphate; 2-Dehydro-3-deoxy-D-gluconate; D-Arabinose; D-Xylulose 5-phosphate; L-Arabinose; Glycolaldehyde; D-Ribulose; D-Xylulose; L-Xylulose; D-Galacturonate; Xylitol; 2,5-Dioxopentanoate; Pectate; Ribitol; D-Lyxose; D-Xylonate; L-Ribulose; D-Mannonate; L-Arabitol; D-Tagaturonate; 3-Dehydro-L-gulonate; Pectin; CDP-ribitol; L-Gulonate; D-Altronate; D-Fructuronate; D-Ribitol 5-phosphate; L-Ribulose 5-phosphate; L-Lyxose; D-Arabitol; D-Xylonolactone; Digalacturonate; L-Glyceraldehyde; D-Xylono-1,4-lactone; beta-D-Glucuronoside; L-Xylulose 5-phosphate; 2-Dehydro-3-deoxy-D-xylonate; 5-Dehydro-4-deoxy-D-glucuronate; (4S)-4,6-Dihydroxy-2,5-dioxohexanoate; (4R,5S)-4,5,6-Trihydroxy-2,3-dioxohexanoate; D-Glucuronate 1-phosphate; L-Xylonate; L-Lyxonate; 4-(4-Deoxy-alpha-D-gluc-4-enuronosyl)-D-galacturonate; L-Xylulose 1-phosphate; 3-Dehydro-L-gulonate 6-phosphate; L-Galactonate; 2-Dehydro-3-deoxy-L-galactonate; D-Ribulose 1-phosphate; 4-Deoxy-L-threo-hex-4-enopyranuronate

Name of this pathway: Pentose and glucuronate interconversions - Fervidobacterium riparium
KEGG pathway frr00040
Class: Metabolism > Carbohydrate metabolism

Related pathways
* Glycolysis / Gluconeogenesis; Citrate cycle (TCA cycle); Pentose phosphate pathway; Galactose metabolism; Starch and sucrose metabolism; Amino sugar and nucleotide sugar metabolism; Glycerolipid metabolism; Riboflavin metabolism
